Organism: Aurantiacibacter xanthus. Proteins placed by automatic annotation (unreviewed entries).

Sub-pathway: CoA from (R)-pantothenate
Step 1 of 5: pantothenate kinase (EC 2.7.1.33). Genes: coaX (D2V17_06530, A0A3A1P5S7)
  (R)-pantothenate + ATP = (R)-4'-phosphopantothenate + ADP + H(+) [RHEA:16373]
Step 3 of 5: phosphopantothenoylcysteine decarboxylase (EC 4.1.1.36); phosphopantothenate--cysteine ligase (CTP) (EC 6.3.2.5). Genes: coaBC (D2V17_09905, A0A3A1P601)
  N-[(R)-4-phosphopantothenoyl]-L-cysteine + H(+) = (R)-4'-phosphopantetheine + CO2 [RHEA:16793]
  (R)-4'-phosphopantothenate + L-cysteine + CTP = N-[(R)-4-phosphopantothenoyl]-L-cysteine + CMP + diphosphate + H(+) [RHEA:19397]
Step 4 of 5: pantetheine-phosphate adenylyltransferase (EC 2.7.7.3). Genes: coaD (D2V17_18335, A0A3A1P1E5)
  (R)-4'-phosphopantetheine + ATP + H(+) = 3'-dephospho-CoA + diphosphate [RHEA:19801]
Step 5 of 5: dephospho-CoA kinase (EC 2.7.1.24). Genes: coaE (D2V17_01775, A0A3A1PH84)
  3'-dephospho-CoA + ATP = ADP + CoA + H(+) [RHEA:18245]

Pathway: coenzyme A biosynthesis (cofactor biosynthesis) in Aurantiacibacter xanthus.
